Methionine and cysteine metabolism in Acidaminococcus intestini RyC MR95
Subsystem of AGORA2 Acidaminococcus intestini RyC MR95, a genome-scale metabolic model of Acidaminococcus intestini RyC MR95, version 2.01. It holds 14 reactions and 13 genes.

reaction | equation | compartment | EC | gene rule | PMID
AHSERL2: O-acetylhomoserine (thiol)-lyase | O-Acetyl-L-homoserine + Hydrogen sulfide => Acetate + proton + L-homocysteine | cytosol | 2.5.1.49 | 568816.4.2316.peg | -
AHSERL3: O-Acetyl-L-homoserine acetate-lyase | O-Acetyl-L-homoserine + Reduced thioredoxin + thiosulfate(2-) <=> Acetate + proton + L-homocysteine + Sulfite + Oxidized thioredoxin | cytosol | 2.5.1.49 | 568816.8.peg.2354 | -
HCYSMT: homocysteine S-methyltransferase | S-Adenosyl-L-methionine + L-homocysteine => S-Adenosyl-L-homocysteine + proton + L-methionine | cytosol | 2.1.1.10 | 568816.4.1372.peg | -
METAT: Methionine Adenosyltransferase | ATP + Water + L-methionine => S-Adenosyl-L-methionine + hydrogenphosphate + Diphosphate | cytosol | 2.5.1.6 | 568816.8.peg.345 | -
METS: Methionine Synthase | 5-Methyltetrahydrofolate + L-homocysteine => proton + L-methionine + 5,6,7,8-Tetrahydrofolate | cytosol | 2.1.1.13 | 568816.4.2164.peg | -
MTHPTGHM: 5 methyltetrahydropteroyltriglutamate homocysteine S methyltransferase | 5 Methyltetrahydropteroyltri L glutamate + L-homocysteine => L-methionine + Tetrahydropteroyltri L glutamate | cytosol | 2.1.1.14 | 568816.4.2370_20.peg | -
HSST: homoserine O-succinyltransferase | L-homoserine + Succinyl-CoA => Coenzyme A + O-Succinyl-L-homoserine | cytosol | 2.3.1.46 | 568816.4.1762.peg | -
SHSL1r: O-succinylhomoserine lyase reversible | L-cysteine + O-Succinyl-L-homoserine <=> L-cystathionine + proton + Succinate | cytosol | 4.2.99.9 | 568816.8.peg.2125 | -
CYSTL: cystathionine b-lyase | L-cystathionine + Water => L-homocysteine + Ammonium + Pyruvate | cytosol | 4.4.1.8 | 568816.4.1988_18.peg | -
SHSL2: O-succinylhomoserine lyase (H2S), irreversible | Hydrogen sulfide + O-Succinyl-L-homoserine => proton + L-homocysteine + Succinate | cytosol | 4.2.99.9 | 568816.8.peg.2125 | -
SHSL4: O-succinylhomoserine lyase (elimination) | Water + O-Succinyl-L-homoserine => 2-Oxobutanoate + proton + Ammonium + Succinate | cytosol | - | 568816.8.peg.2125 | -
METB1: O-Acetyl-L-homoserine succinate-lyase (adding cysteine) | O-Acetyl-L-homoserine + L-cysteine => Acetate + L-cystathionine + proton | cytosol | 2.5.1.48 | 568816.4.2085.peg | -
RHCCE: S-ribosylhomocysteine cleavage enzyme | S-Ribosyl-L-homocysteine => 4,5-dihydroxy-2,3-pentanedione + L-homocysteine | cytosol | 4.4.1.21 | 568816.8.peg.2030 | -
r0060: L-Serine Ammonia-Lyase Ec:4.3.1.17 | L-serine => Ammonium + Pyruvate | cytosol | 4.3.1.17 | 568816.8.peg.533 and 568816.8.peg.534 | -

Genes: 568816.4.2316.peg, 568816.8.peg.2354, 568816.4.1988_18.peg, 568816.4.1372.peg, 568816.4.1762.peg, 568816.8.peg.345, 568816.4.2085.peg, 568816.4.2164.peg, 568816.4.2370_20.peg, 568816.8.peg.2030, 568816.8.peg.2125, 568816.8.peg.533, 568816.8.peg.534